Organism: Sisymbrium irio
Source: PlantRegMap
Method: promoter motif matches that lie in conserved elements or pass the FunTFBS conservation filter

Targets with a functional binding site (FunTFBS) (68):
676709688, 676709846, 676712762, 676715906, 676720466, 676720468, 676720850, 676721344, 676722982, 676724198, 676726966, 676727180, 676727182, 676729154, 676729186, 676729308, 676730956, 676731100, 676731886, 676733542, 676735446, 676736358, 676736816, 676739470, 676742338,
676742354, 676743324, 676743814, 676744832, 676746130, 676747520, 676750662, 676750664, 676751752, 676752060, 676752870, 676754112, 676755116, 676755812, 676756110, 676757378, 676757420, 676757522, 676761226, 676762528, 676764394, 676764948, 676765798, 676768186, 676768202,
676774992, 676778640, 676778642, 676778936, 676779250, 676779620, 676780060, 676780636, 676782116, 676785678, 676786734, 676788054, 676788532, 676789394, 676789430, 676792098, 676792746, 676794046

Targets with a motif in a conserved element (333):
676708018, 676708864, 676708890, 676708940, 676709598, 676709630, 676709884, 676710438, 676710628, 676712678, 676712732, 676713164, 676713352, 676713426, 676713646, 676713828, 676714300, 676714772, 676714822, 676714824, 676714972, 676715070, 676715242, 676715492, 676716294,
676716364, 676716650, 676717420, 676717442, 676717784, 676717786, 676717868, 676717880, 676718258, 676718280, 676718952, 676719324, 676719358, 676719472, 676719662, 676720366, 676720542, 676720624, 676720644, 676720946, 676720948, 676720966, 676720980, 676721090, 676721152,
676721194, 676721314, 676721318, 676721372, 676721690, 676721780, 676723074, 676723392, 676723554, 676723566, 676723594, 676724136, 676724216, 676724346, 676724384, 676724698, 676724748, 676725722, 676726550, 676726704, 676726876, 676727028, 676727076, 676727104, 676727166,
676727500, 676727810, 676728542, 676728736, 676729268, 676729640, 676730046, 676730076, 676730696, 676730806, 676731036, 676731074, 676731762, 676732108, 676732110, 676732310, 676732962, 676732964, 676733098, 676733584, 676733642, 676733716, 676734324, 676734368, 676734604,
676734744, 676734768, 676734832, 676734886, 676735004, 676735688, 676735900, 676736130, 676736132, 676736370, 676737330, 676737502, 676737732, 676737774, 676737778, 676737874, 676737936, 676737948, 676738016, 676738056, 676740012, 676740478, 676740672, 676740676, 676741186,
676741372, 676741388, 676741914, 676742166, 676742302, 676742542, 676742848, 676742858, 676743020, 676743194, 676743270, 676743372, 676743376, 676743402, 676743418, 676743420, 676743548, 676743610, 676743812, 676743938, 676743996, 676744098, 676744166, 676744320, 676744856,
676745420, 676745666, 676745710, 676746002, 676746052, 676746060, 676746088, 676746584, 676746770, 676746986, 676747060, 676747062, 676747164, 676747492, 676747860, 676747960, 676748808, 676749122, 676749180, 676749394, 676749662, 676749702, 676749828, 676749882, 676749938,
676749944, 676750298, 676750598, 676750762, 676751046, 676751058, 676751064, 676751120, 676751324, 676751394, 676751806, 676752212, 676752222, 676752384, 676752444, 676752734, 676752856, 676753108, 676753430, 676753518, 676753760, 676753762, 676753854, 676753876, 676754604,
676754708, 676754836, 676754870, 676754896, 676754958, 676755042, 676755272, 676755278, 676755358, 676755678, 676755902, 676756088, 676756386, 676756398, 676756728, 676757058, 676757302, 676757326, 676757696, 676758252, 676758640, 676758852, 676759136, 676759166, 676759218,
676759314, 676759422, 676759744, 676759754, 676759808, 676760626, 676760628, 676760832, 676760834, 676761212, 676761508, 676762082, 676762202, 676762356, 676762652, 676762654, 676763212, 676763442, 676763574, 676763644, 676764304, 676764352, 676764398, 676765174, 676765734,
676765868, 676766258, 676766298, 676766488, 676767216, 676767238, 676769262, 676769310, 676769756, 676770180, 676770570, 676770600, 676771552, 676772206, 676772250, 676772368, 676772746, 676772820, 676773104, 676773628, 676773730, 676773756, 676774524, 676774636, 676774732,
676775832, 676776344, 676776788, 676776918, 676777534, 676777662, 676777706, 676777984, 676778742, 676779748, 676780626, 676780938, 676781004, 676781590, 676781906, 676781946, 676782088, 676782134, 676782288, 676782692, 676783466, 676783724, 676784102, 676784214, 676784256,
676784576, 676784720, 676785006, 676785254, 676785710, 676785914, 676786124, 676786406, 676786610, 676786632, 676786834, 676788188, 676788556, 676788620, 676788688, 676789244, 676789322, 676789406, 676789518, 676789574, 676789582, 676789606, 676790132, 676790248, 676790908,
676791668, 676792538, 676792614, 676792652, 676793418, 676794212, 676794228, 676794570

Regulon: 676747692 targets
